Organism: Sequoiadendron giganteum
Source: MapMan bin assignment (PLAZA 5.0)

Genes assigned to this bin (1):
- SEGI_22371

MapMan bin: Secondary metabolism > phenolics > flavonoid biosynthesis > polyketide/acetate pathway > acetyl-CoA carboxylase (ACC)
Identifier: 9.2.2.1.4
Parent bin: Secondary metabolism > phenolics > flavonoid biosynthesis > polyketide/acetate pathway
